A KEGG organism pathway
Organism: Dictyostelium discoideum (cellular slime mold) (Eukaryotes > Protists > Amoebozoa > Dictyostelia)
The steps and any description are KEGG's general ones. This genome's genes are matched to them by orthology.

Reaction sequence 1
Step 1: L-Tyrosine <=> 3-(4-Hydroxyphenyl)pyruvate. L-Tyrosine + 2-Oxoglutarate <=> 3-(4-Hydroxyphenyl)pyruvate + L-Glutamate (R00734, EC 2.6.1.1, 2.6.1.5). Catalysed by tyrosine aminotransferase: tat (DDB_G0287515); aspartate aminotransferase, cytoplasmic: aatB (DDB_G0282493); aspartate aminotransferase, mitochondrial: aatA (DDB_G0268664).
Step 2: 3-(4-Hydroxyphenyl)pyruvate => Homogentisate. 3-(4-Hydroxyphenyl)pyruvate + Oxygen <=> Homogentisate + CO2 (R02521, EC 1.13.11.27). Catalysed by 4-hydroxyphenylpyruvate dioxygenase: hpd (DDB_G0277511).
Step 3: Homogentisate => 4-Maleylacetoacetate. Homogentisate + Oxygen <=> 4-Maleylacetoacetate (R02519, EC 1.13.11.5). Catalysed by homogentisate 1,2-dioxygenase: hgd (DDB_G0283765).
Step 4: 4-Maleylacetoacetate <=> 4-Fumarylacetoacetate (R03181, EC 5.2.1.2). Catalysed by maleylacetoacetate isomerase: mai (DDB_G0278155).
Step 5: 4-Fumarylacetoacetate => Acetoacetate + Fumarate. Acetoacetate + Fumarate <=> 4-Fumarylacetoacetate + H2O (R01364, EC 3.7.1.2). Catalysed by fumarylacetoacetase: fah (DDB_G0271094).

Further reactions
3,4-Dihydroxyphenylacetaldehyde => 3,4-Dihydroxyphenylacetate. 3,4-Dihydroxyphenylacetaldehyde + NAD+ + H2O <=> 3,4-Dihydroxyphenylacetate + NADH + H+ (R03300, EC 1.2.1.5). Catalysed by aldehyde dehydrogenase (NAD(P)+): comG (DDB_G0292270).
3,4-Dihydroxyphenylacetaldehyde => 3,4-Dihydroxyphenylacetate. 3,4-Dihydroxyphenylacetaldehyde + NADP+ + H2O <=> 3,4-Dihydroxyphenylacetate + NADPH + H+ (R03302, EC 1.2.1.5). Catalysed by aldehyde dehydrogenase (NAD(P)+): comG.
Tyramine => 4-Hydroxyphenylacetaldehyde. Tyramine + H2O + Oxygen <=> 4-Hydroxyphenylacetaldehyde + Ammonia + Hydrogen peroxide (R02382, EC 1.4.3.4). Catalysed by monoamine oxidase: maoA (DDB_G0288541), maoC-1 (DDB_G0272584), maoB-1 (DDB_G0272582), maoB-2 (DDB_G0273993), maoC-2 (DDB_G0273991).
4-Hydroxyphenylacetaldehyde <=> 4-Hydroxyphenylacetate. 4-Hydroxyphenylacetaldehyde + NAD+ + H2O <=> 4-Hydroxyphenylacetate + NADH + H+ (R02695, EC 1.2.1.5). Catalysed by aldehyde dehydrogenase (NAD(P)+): comG.
3-Fumarylpyruvate => Pyruvate + Fumarate. 3-Fumarylpyruvate + H2O <=> Fumarate + Pyruvate (R01085, EC 3.7.1.5). Catalysed by acylpyruvate hydrolase: fahd1 (DDB_G0275071).
4-Hydroxyphenylacetaldehyde <=> 4-Hydroxyphenylacetate. 4-Hydroxyphenylacetaldehyde + NADP+ + H2O <=> 4-Hydroxyphenylacetate + NADPH + H+ (R02697, EC 1.2.1.5). Catalysed by aldehyde dehydrogenase (NAD(P)+): comG.
Dopamine => 3,4-Dihydroxyphenylacetaldehyde. Dopamine + H2O + Oxygen <=> 3,4-Dihydroxyphenylacetaldehyde + Ammonia + Hydrogen peroxide (R04300, EC 1.4.3.4). Catalysed by monoamine oxidase: maoA, maoC-1, maoB-1, maoB-2, maoC-2.
3-Methoxytyramine => 3-Methoxy-4-hydroxyphenylacetaldehyde. 3-Methoxytyramine + H2O + Oxygen <=> 3-Methoxy-4-hydroxyphenylacetaldehyde + Hydrogen peroxide + Ammonia (R04890, EC 1.4.3.4). Catalysed by monoamine oxidase: maoA, maoC-1, maoB-1, maoB-2, maoC-2.
3-Methoxy-4-hydroxyphenylacetaldehyde => Homovanillate. 3-Methoxy-4-hydroxyphenylacetaldehyde + NAD+ + H2O <=> Homovanillate + NADH + H+ (R04888, EC 1.2.1.5). Catalysed by aldehyde dehydrogenase (NAD(P)+): comG.
3-Methoxy-4-hydroxyphenylacetaldehyde => Homovanillate. 3-Methoxy-4-hydroxyphenylacetaldehyde + NADP+ + H2O <=> Homovanillate + NADPH + H+ (R04889, EC 1.2.1.5). Catalysed by aldehyde dehydrogenase (NAD(P)+): comG.
L-Noradrenaline => 3,4-Dihydroxymandelaldehyde. L-Noradrenaline + H2O + Oxygen <=> 3,4-Dihydroxymandelaldehyde + Ammonia + Hydrogen peroxide (R02532, EC 1.4.3.4). Catalysed by monoamine oxidase: maoA, maoC-1, maoB-1, maoB-2, maoC-2.
3,4-Dihydroxymandelaldehyde <=> 3,4-Dihydroxymandelate. 3,4-Dihydroxymandelaldehyde + NAD+ + H2O <=> 3,4-Dihydroxymandelate + NADH + H+ (R04882, EC 1.2.1.5). Catalysed by aldehyde dehydrogenase (NAD(P)+): comG.
3,4-Dihydroxymandelaldehyde <=> 3,4-Dihydroxymandelate. 3,4-Dihydroxymandelaldehyde + NADP+ + H2O <=> 3,4-Dihydroxymandelate + NADPH + H+ (R04883, EC 1.2.1.5). Catalysed by aldehyde dehydrogenase (NAD(P)+): comG.
L-Normetanephrine => 3-Methoxy-4-hydroxyphenylglycolaldehyde. L-Normetanephrine + H2O + Oxygen <=> 3-Methoxy-4-hydroxyphenylglycolaldehyde + Ammonia + Hydrogen peroxide (R04893, EC 1.4.3.4). Catalysed by monoamine oxidase: maoA, maoC-1, maoB-1, maoB-2, maoC-2.
3-Methoxy-4-hydroxyphenylglycolaldehyde => 3-Methoxy-4-hydroxymandelate. 3-Methoxy-4-hydroxyphenylglycolaldehyde + NAD+ + H2O <=> 3-Methoxy-4-hydroxymandelate + NADH + H+ (R04891, EC 1.2.1.5). Catalysed by aldehyde dehydrogenase (NAD(P)+): comG.
3-Methoxy-4-hydroxyphenylglycolaldehyde => 3-Methoxy-4-hydroxymandelate. 3-Methoxy-4-hydroxyphenylglycolaldehyde + NADP+ + H2O <=> 3-Methoxy-4-hydroxymandelate + NADPH + H+ (R04892, EC 1.2.1.5). Catalysed by aldehyde dehydrogenase (NAD(P)+): comG.
L-Adrenaline => 3,4-Dihydroxymandelaldehyde. L-Adrenaline + H2O + Oxygen <=> 3,4-Dihydroxymandelaldehyde + Methylamine + Hydrogen peroxide (R02919, EC 1.4.3.4). Catalysed by monoamine oxidase: maoA, maoC-1, maoB-1, maoB-2, maoC-2.
L-Metanephrine => 3-Methoxy-4-hydroxyphenylglycolaldehyde. L-Metanephrine + H2O + Oxygen <=> 3-Methoxy-4-hydroxyphenylglycolaldehyde + Hydrogen peroxide + Methylamine (R04894, EC 1.4.3.4). Catalysed by monoamine oxidase: maoA, maoC-1, maoB-1, maoB-2, maoC-2.
3,4-Dihydroxyphenylethyleneglycol <=> 3,4-Dihydroxymandelaldehyde. 3,4-Dihydroxyphenylethyleneglycol + NAD+ <=> 3,4-Dihydroxymandelaldehyde + NADH + H+ (R04880, EC 1.1.1.1). Catalysed by S-(hydroxymethyl)glutathione dehydrogenase / alcohol dehydrogenase: adh5 (DDB_G0281865).

Compounds on the reference map, across all species
Pyruvate; Succinate; L-Tyrosine; Fumarate; Phenol; Acetoacetate; Succinate semialdehyde; 3,4-Dihydroxy-L-phenylalanine; Tyramine; Hydroquinone; Homogentisate; L-Noradrenaline; 2,5-Dihydroxybenzoate; 4-Hydroxyphenylacetate; L-Adrenaline; 4-Coumarate; Dopaquinone; 4-Maleylacetoacetate; 3,5-Diiodo-L-tyrosine; 4-Fumarylacetoacetate; 3,4-Dihydroxyphenylacetate; 3-(4-Hydroxyphenyl)pyruvate; Maleic acid; L-Dopachrome; Thyroxine; Rosmarinate; Maleylpyruvate; N-Methyltyramine; Triiodothyronine; 3-Fumarylpyruvate; 3-Iodo-L-tyrosine; 2-Oxohept-3-enedioate; 4-Chlorophenylacetate; Dopamine; 4-Hydroxyphenylacetaldehyde; (R)-3-(4-Hydroxyphenyl)lactate; 3,4-Dihydroxyphenylacetaldehyde; 3-(3,4-Dihydroxyphenyl)pyruvate; 5-Carboxy-2-oxohept-3-enedioate; 5,6-Dihydroxyindole-2-carboxylate; 5-Carboxymethyl-2-hydroxymuconate; 3-Amino-3-(4-hydroxyphenyl)propanoate; 2-Hydroxy-5-carboxymethylmuconate semialdehyde; 4-(L-Alanin-3-yl)-2-hydroxy-cis,cis-muconate 6-semialdehyde; 5-(L-Alanin-3-yl)-2-hydroxy-cis,cis-muconate 6-semialdehyde; 4-Hydroxyphenylacetyl-CoA; 2-Hydroxy-3-(4-hydroxyphenyl)propenoate; 3,4-Dihydroxyphenylethyleneglycol; 3,4-Dihydroxymandelaldehyde; 5,6-Dihydroxyindole; Indole-5,6-quinone; 3,4-Dihydroxymandelate; 3-Methoxy-4-hydroxyphenylacetaldehyde; Homovanillate; 3-Methoxy-4-hydroxyphenylglycolaldehyde; 3-Methoxy-4-hydroxymandelate; Gentisate aldehyde; 3-Methoxytyramine; L-Metanephrine; L-Normetanephrine; 3-Hydroxyphenylacetate; 3-Methoxy-4-hydroxyphenylethyleneglycol; 4-Hydroxyphenylacetylglutamic acid; p-Hydroxyphenylacetylglycine; 2-Hydroxyhepta-2,4-dienedioate; 2-Carboxy-2,3-dihydro-5,6-dihydroxyindole; 4-Hydroxyphenylethanol; Salidroside; Stizolobate; Stizolobinate; Hordenine; 2,4-Dihydroxyhept-2-enedioate; 3,4-Dihydroxyphenylpropanoate; Cysteinyldopa; Phaeomelanin; Eumelanin; 5,6-Indolequinone-2-carboxylic acid; (R)-3-(3,4-Dihydroxyphenyl)lactate

The pathway described above: Tyrosine metabolism - Dictyostelium discoideum (cellular slime mold)
KEGG pathway ddi00350
Class: Metabolism > Amino acid metabolism

Modules complete in this genome
Tyrosine degradation, tyrosine => homogentisate (M00044)

Related pathways
Citrate cycle (TCA cycle); Phenylalanine metabolism; Phenylalanine, tyrosine and tryptophan biosynthesis; Pyruvate metabolism; Butanoate metabolism

References
Prieto MA et al. Molecular characterization of the 4-hydroxyphenylacetate catabolic pathway of Escherichia coli W: engineering a mobile aromatic degradative cluster. J Bacteriol 178:111-20 (1996) PMID:8550403
Sparnins VL and Dagley S. Alternative routes of aromatic catabolism in Pseudomonas acidovorans and Pseudomonas putida: gallic acid as a substrate and inhibitor of dioxygenases. J Bacteriol 124:1374-81 (1975) PMID:1194238
Ito S and Wakamatsu K. Chemistry of mixed melanogenesis--pivotal roles of dopaquinone. Photochem Photobiol 84:582-92 (2008) doi:10.1111/j.1751-1097.2007.00238.x
Olivares C et al. The 5,6-dihydroxyindole-2-carboxylic acid (DHICA) oxidase activity of human tyrosinase. Biochem J 354:131-9 (2001) doi:10.1042/bj3540131
